Pyridoxal 5'-phosphate biosynthesis in Salsuginibacillus halophilus

Class: Cofactor biosynthesis. Proteins placed by automatic annotation (unreviewed entries).

Member: pyridoxal 5'-phosphate synthase (glutamine hydrolyzing) (EC 4.3.3.6). Genes: pdxS (B0H94_106210, A0A2P8HI94)
  aldehydo-D-ribose 5-phosphate + D-glyceraldehyde 3-phosphate + L-glutamine = pyridoxal 5'-phosphate + L-glutamate + phosphate + 3 H2O + H(+) [RHEA:31507]
Member: pyridoxal 5'-phosphate synthase (glutamine hydrolyzing) (EC 4.3.3.6); glutaminase (EC 3.5.1.2). Genes: pdxT (B0H94_106211, A0A2P8HIA9)
  aldehydo-D-ribose 5-phosphate + D-glyceraldehyde 3-phosphate + L-glutamine = pyridoxal 5'-phosphate + L-glutamate + phosphate + 3 H2O + H(+) [RHEA:31507]
  L-glutamine + H2O = L-glutamate + NH4(+) [RHEA:15889]
